L-threonine biosynthesis in Microbacterium pseudoresistens

Class: Amino-acid biosynthesis. Proteins placed by automatic annotation (unreviewed entries).

Sub-pathway: L-threonine from L-aspartate
Step 1 of 5: aspartate kinase (EC 2.7.2.4). Genes: BKA02_001801 (A0A7Y9EVT4)
  L-aspartate + ATP = 4-phospho-L-aspartate + ADP [RHEA:23776]
Step 2 of 5: aspartate-semialdehyde dehydrogenase (EC 1.2.1.11). Genes: asd (BKA02_001802, A0A7Y9EVK6)
  L-aspartate 4-semialdehyde + phosphate + NADP(+) = 4-phospho-L-aspartate + NADPH + H(+) [RHEA:24284]
Step 3 of 5: homoserine dehydrogenase (EC 1.1.1.3). Genes: BKA02_002105 (A0A7Y9EW48)
  L-homoserine + NAD(+) = L-aspartate 4-semialdehyde + NADH + H(+) [RHEA:15757]
  L-homoserine + NADP(+) = L-aspartate 4-semialdehyde + NADPH + H(+) [RHEA:15761]
Step 4 of 5: homoserine kinase (EC 2.7.1.39). Genes: thrB (BKA02_002106, A0A7Y9EWE3)
  L-homoserine + ATP = O-phospho-L-homoserine + ADP + H(+) [RHEA:13985]
